Protein modification > cysteine disulfide formation > endoplasmic reticulum > protein disulfide isomerase (PDI-A)
Miscanthus sinensis, MapMan bin assignment (PLAZA 5.0)

Identifier: 18.12.1.5
Parent bin: Protein modification > cysteine disulfide formation > endoplasmic reticulum

Genes assigned to this bin (8):
Misin02G389700, Misin04G205400, Misin02G382500, Misin06G139000, Misin05G149600, Misin03G206500, Misin16G061500, Misin17G062500
